One subsystem of 2490854.3 (emmamglass/ProbioticsAndWomensHealth), a genome-scale metabolic model of Prevotella koreensis: 3 reactions and 2 genes.
The model file names no subsystems; reactions are grouped by the subsystem or pathway that their identifiers have in BiGG, VMH, KEGG or MetaCyc, so a group may be only a fragment of its pathway.
Identifiers like mnv:MNVI_14970 are KEGG genes, often of other species, which seem to stand in for this genome's matching genes.

reaction | equation | compartment | EC | gene rule | PMID
limonene-1,2-epoxide hydrolase | (1R,2R,4S)-1-methyl-4-(prop-1-en-2-yl)cyclohexane-1,2-diol => (4S)-Limonene-1,2-epoxide + H2O | cytosol | 3.3.2.8 | mnv:MNVI_14970 | -
limonene-1,2-epoxide hydrolase | Limonene-1,2-diol => Limonene oxide + H2O | cytosol | 3.3.2.8 | mnv:MNVI_14970 | -
Perillyl-alcohol:NAD+ oxidoreductase | Perillyl alcohol + NAD <=> Perillaldehyde + NADH + H+ | cytosol | 1.1.1.144 | ag:AAC25032 | -

Subsystem: Limonene and pinene degradation